A KEGG organism pathway
Organism: Microbacterium esteraromaticum (Prokaryotes > Bacteria > Actinomycetota > Microbacterium)
Genes are placed on KEGG's reference pathway by orthology. The organism may not use every step.

[Reactions]
di-trans,poly-cis-Undecaprenyl diphosphate => di-trans,poly-cis-Undecaprenyl phosphate. di-trans,poly-cis-Undecaprenyl diphosphate + H2O <=> di-trans,poly-cis-Undecaprenyl phosphate + Orthophosphate (R05627, EC 3.6.1.27). Catalysed by undecaprenyl-diphosphatase: PTQ19_07420.
UDP-N-acetyl-D-glucosamine + di-trans,poly-cis-Undecaprenyl phosphate => N-Acetyl-alpha-D-glucosaminyl-diphospho-ditrans,octacis-undecaprenol. UDP-N-acetyl-D-glucosamine + di-trans,poly-cis-Undecaprenyl phosphate <=> N-Acetyl-alpha-D-glucosaminyl-diphospho-ditrans,octacis-undecaprenol + UMP (R12859, EC 2.7.8.33). Catalysed by UDP-GlcNAc:undecaprenyl-phosphate/decaprenyl-phosphate GlcNAc-1-phosphate transferase: PTQ19_05615.
CDP-glycerol + 4-O-[(2R)-1-Glycerophospho]-N-acetyl-beta-D-mannosaminyl-(1->4)-N-acetyl-alpha-D-glucosaminyl-diphospho-ditrans,octacis-undecaprenol => PolyGroP-WTA. n CDP-glycerol + 4-O-[(2R)-1-Glycerophospho]-N-acetyl-beta-D-mannosaminyl-(1->4)-N-acetyl-alpha-D-glucosaminyl-diphospho-ditrans,octacis-undecaprenol <=> n CMP + PolyGroP-WTA (R12861, EC 2.7.8.12). Catalysed by CDP-glycerol glycerophosphotransferase: PTQ19_04970.
CDP-ribitol + Und-PP-GlcNAc-ManNAc-GroP-RboP => PolyRboP-WTA. n CDP-ribitol + Und-PP-GlcNAc-ManNAc-GroP-RboP <=> n CMP + PolyRboP-WTA (R12865, EC 2.7.8.47). Catalysed by CDP-ribitol ribitolphosphotransferase / teichoic acid ribitol-phosphate polymerase: PTQ19_14610.
(GlcNAc)1 (Gro)2 (ManNAc)1 (P)2 (PP-Und)1 + CDP-ribitol => (GlcNAc)1 (Gro)2 (ManNAc)1 (Rib-ol)1 (*)1 (P)3 (PP-Und)1. n CDP-ribitol + G13172 <=> n CMP + G13173 (R12869, EC 2.7.8.14). Catalysed by CDP-ribitol ribitolphosphotransferase / teichoic acid ribitol-phosphate polymerase: PTQ19_14610.

The pathway described above: Teichoic acid biosynthesis - Microbacterium esteraromaticum
KEGG pathway mest00552
Class: Metabolism > Glycan biosynthesis and metabolism
